Organism: Desulfoprunum benzoelyticum. Proteins placed by automatic annotation (unreviewed entries).

Other members. Genes: HNQ81_000610 (A0A840UZD9)

Pathway: S-adenosyl-L-methionine biosynthesis (amino-acid biosynthesis) in Desulfoprunum benzoelyticum.
